# Cell cycle organisation > cell cycle control > cyclin-dependent regulation > cyclin activities > cyclin (CYCP)

Organism: Triticum aestivum
Source: MapMan bin assignment (PLAZA 5.0)

Genes assigned to this bin (20):
- LOC123042223 (cyclin-P1-1)
- LOC123135963 (cyclin-P4-1)
- LOC123181658 (cyclin-P4-1)
- LOC123186205 (cyclin-P1-1)
- LOC123131940 (cyclin-P3-1)
- LOC123127878 (cyclin-P4-1)
- LOC123130253 (cyclin-P4-1)
- LOC123050156 (cyclin-P1-1)
- LOC123091974 (cyclin-P4-1)
- LOC123054888 (cyclin-P3-1)
- LOC123189969 (cyclin-P4-1)
- LOC123041811 (cyclin-P2-1)
- LOC123185868 (cyclin-P2-1)
- LOC123041732 (cyclin-P4-1)
- LOC123144971 (cyclin-P4-1)
- LOC123049782 (cyclin-P2-1)
- LOC123054083 (cyclin-P4-1)
- LOC123137757 (cyclin-P4-1)
- LOC123136022 (cyclin-P4-1)
- LOC123181932 (cyclin-P3-1)

Identifier: 13.1.1.1.7
Parent bin: Cell cycle organisation > cell cycle control > cyclin-dependent regulation > cyclin activities
